A KEGG organism pathway
Organism: Radiobacillus kanasensis (Prokaryotes > Bacteria > Bacilli > Radiobacillus)
Genes are placed on KEGG's reference pathway by orthology. The organism may not use every step.

[Reactions]
- Benzoyl phosphate => Benzoate. Benzoyl phosphate + H2O <=> Benzoate + Orthophosphate (R01421, EC 3.6.1.7). Catalysed by acylphosphatase: KO561_09935.
- Benzamide => Benzoate. Benzamide + H2O <=> Benzoate + Ammonia (R05590, EC 3.5.1.4). Catalysed by amidase: KO561_15850, KO561_18630.

Name of this pathway: Aminobenzoate degradation - Radiobacillus kanasensis
KEGG pathway rax00627
Class: Metabolism > Xenobiotics biodegradation and metabolism
